NFKBIA: predicted functional interactions
Reactome functional interaction network. Organism: Homo sapiens.

NFKBIA has a predicted functional interaction (classifier score) with ABL1 (0.93), AKT1 (0.90), HOXB5 (0.91), JUN (0.88), MAP3K14 (0.90), MAP3K7 (0.89), NFKBIB (0.95), RELB (0.96), RPS6KA3 (0.88), TNIP2 (0.88), TP53 (0.92), YES1 (0.88).